Fatty acid biosynthesis in Streptomyces typhae

Class: Lipid metabolism. Proteins placed by automatic annotation (unreviewed entries).

Member: beta-ketoacyl-[acyl-carrier-protein] synthase III (EC 2.3.1.180). Genes: fabH (GPA10_10260, A0A6L6WUE1), fabH (GPA10_05505, A0A6L6WW40), fabH (GPA10_21155, A0A6L6X0A2), fabH (GPA10_27625, A0A6L6X3T1)
  malonyl-[ACP] + acetyl-CoA + H(+) = 3-oxobutanoyl-[ACP] + CO2 + CoA [RHEA:12080]
Member: 3-oxoacyl-[acyl-carrier-protein] reductase (EC 1.1.1.100). Genes: fabG (GPA10_19105, A0A6L6WZB3)
  a (3R)-hydroxyacyl-[ACP] + NADP(+) = a 3-oxoacyl-[ACP] + NADPH + H(+) [RHEA:17397]
Member: beta-ketoacyl-[acyl-carrier-protein] synthase I (EC 2.3.1.41); beta-ketoacyl-[acyl-carrier-protein] synthase II (EC 2.3.1.179). Genes: fabF (GPA10_05515, A0A6L6WQ95)
  a fatty acyl-[ACP] + malonyl-[ACP] + H(+) = a 3-oxoacyl-[ACP] + holo-[ACP] + CO2 [RHEA:22836]
  (9Z)-hexadecenoyl-[ACP] + malonyl-[ACP] + H(+) = 3-oxo-(11Z)-octadecenoyl-[ACP] + holo-[ACP] + CO2 [RHEA:55040]
Other members. Genes: acpP (GPA10_05510, A0A6L6WPS6), acpP (GPA10_13630, A0A6L6WUB3)
